A KEGG organism pathway
Organism: Thermosphaera aggregans (Prokaryotes > Archaea > Thermoproteota > Thermosphaera)
Genes are placed on KEGG's reference pathway by orthology. The organism may not use every step.

## Reaction sequence 1
Step 1: 3-Phospho-D-glycerate => 3-Phosphonooxypyruvate. 3-Phospho-D-glycerate + NAD+ <=> 3-Phosphonooxypyruvate + NADH + H+ (R01513, EC 1.1.1.95). Catalysed by D-3-phosphoglycerate dehydrogenase / 2-oxoglutarate reductase: Tagg_1146.
Step 2: 3-Phosphonooxypyruvate => O-Phospho-L-serine. O-Phospho-L-serine + 2-Oxoglutarate <=> 3-Phosphonooxypyruvate + L-Glutamate (R04173, EC 2.6.1.52). Catalysed by phosphoserine transaminase: Tagg_1145.
Step 3: O-Phospho-L-serine => L-Serine. O-Phospho-L-serine + H2O <=> L-Serine + Orthophosphate (R00582, EC 3.1.3.3). Catalysed by phosphoserine phosphatase: Tagg_1093.

## Further reactions
- Glycine => L-Serine. 5,10-Methylenetetrahydrofolate + Glycine + H2O <=> Tetrahydrofolate + L-Serine (R00945, EC 2.1.2.1). Catalysed by glycine hydroxymethyltransferase: Tagg_0406.
- 2-Phospho-D-glycerate <=> Phosphoenolpyruvate. 2-Phospho-D-glycerate <=> Phosphoenolpyruvate + H2O (R00658, EC 4.2.1.11). Catalysed by enolase 1/2/3: Tagg_0174.
- L-Tyrosine => Tyramine. L-Tyrosine <=> Tyramine + CO2 (R00736, EC 4.1.1.25). Catalysed by tyrosine decarboxylase / aspartate 1-decarboxylase: Tagg_0191.
- Glycerone phosphate <=> D-Fructose 1,6-bisphosphate. D-Fructose 1,6-bisphosphate <=> Glycerone phosphate + D-Glyceraldehyde 3-phosphate (R01068, EC 4.1.2.13). Catalysed by fructose 1,6-bisphosphate aldolase/phosphatase: Tagg_1241; fructose-bisphosphate aldolase, class I: Tagg_0554.
- D-Fructose 1,6-bisphosphate => D-Fructose 6-phosphate. D-Fructose 1,6-bisphosphate + H2O <=> D-Fructose 6-phosphate + Orthophosphate (R00762, EC 3.1.3.11). Catalysed by fructose 1,6-bisphosphate aldolase/phosphatase: Tagg_1241.
- D-Ribulose 5-phosphate + Formaldehyde <=> D-arabino-Hex-3-ulose 6-phosphate (R05338, EC 4.1.2.43). Catalysed by 3-hexulose-6-phosphate synthase: Tagg_1068.
- D-arabino-Hex-3-ulose 6-phosphate <=> D-Fructose 6-phosphate (R05339, EC 5.3.1.27). Catalysed by 6-phospho-3-hexuloisomerase: Tagg_0275.
- L-Serine => 5,10-Methylenetetrahydromethanopterin. L-Serine + 5,6,7,8-Tetrahydromethanopterin <=> 5,10-Methylenetetrahydromethanopterin + Glycine + H2O (R09099, EC 2.1.2.1). Catalysed by glycine hydroxymethyltransferase: Tagg_0406.
- 2-Phospho-D-glycerate <=> 3-Phospho-D-glycerate (R01518, EC 5.4.2.12). Catalysed by 2,3-bisphosphoglycerate-independent phosphoglycerate mutase: Tagg_0654.
- Acetyl-CoA => Pyruvate. 2 Reduced ferredoxin + Acetyl-CoA + CO2 + 2 H+ <=> 2 Oxidized ferredoxin + Pyruvate + CoA (R01196, EC 1.2.7.1). Catalysed by pyruvate ferredoxin oxidoreductase alpha subunit: Tagg_0387, Tagg_0827; pyruvate ferredoxin oxidoreductase beta subunit: Tagg_0386, Tagg_0826; pyruvate ferredoxin oxidoreductase delta subunit: Tagg_0388, Tagg_0828; pyruvate ferredoxin oxidoreductase gamma subunit: Tagg_0389, Tagg_0829.
- Pyruvate => Phosphoenolpyruvate. ATP + Pyruvate + H2O <=> AMP + Phosphoenolpyruvate + Orthophosphate (R00199, EC 2.7.9.2). Catalysed by pyruvate, water dikinase: Tagg_0532.

## Compounds on the reference map, across all species
CO2; Pyruvate; Acetyl-CoA; Acetate; Oxaloacetate; Glycine; Glyoxylate; Formate; L-Serine; Formaldehyde; Phosphoenolpyruvate; L-Tyrosine; D-Fructose 6-phosphate; Tetrahydrofolate; Glycerone phosphate; D-Glyceraldehyde 3-phosphate; Methanol; 5,10-Methylenetetrahydrofolate; (S)-Malate; Hydroxypyruvate; Glycerone; 3-Phospho-D-glycerate; D-Ribulose 5-phosphate; Methylamine; Acetyl phosphate; D-Xylulose 5-phosphate; CO; D-Glycerate; 2-Oxoadipate; D-Fructose 1,6-bisphosphate; Tyramine; Dimethylamine; Trimethylamine; Sulfoacetaldehyde; 2-Phospho-D-glycerate; Methanofuran; Coenzyme F420; Formylmethanofuran; O-Phospho-L-serine; S-Formylglutathione; N-Methyl-L-glutamate; Reduced coenzyme F420; Trimethylamine N-oxide; 5,6,7,8-Tetrahydromethanopterin; 5-Formyl-5,6,7,8-tetrahydromethanopterin; Methane; 3-Phosphonooxypyruvate; Coenzyme M; 2-(Methylthio)ethanesulfonate; 5,10-Methenyltetrahydromethanopterin; L-Malyl-CoA; 5,10-Methylenetetrahydromethanopterin; 5-Methyl-5,6,7,8-tetrahydromethanopterin; Coenzyme B; 5-Amino-6-(1-D-ribitylamino)uracil; Coenzyme M 7-mercaptoheptanoylthreonine-phosphate heterodisulfide; 3-Sulfopyruvate; D-arabino-Hex-3-ulose 6-phosphate; (2R)-O-Phospho-3-sulfolactate; (2R)-3-Sulfolactate; S-(Hydroxymethyl)glutathione; (R)-(Homo)2-citrate; 2-Oxopimelate; 2-Oxosuberate; 7-Oxoheptanoic acid; 7-Mercaptoheptanoic acid; 7-Mercaptoheptanoylthreonine; (-)-threo-Iso(homo)2-citrate; (R)-(Homo)3-citrate; (-)-threo-Iso(homo)3-citrate; 5-Methyl-H4SPT; Tetrahydrosarcinapterin; Coenzyme F420-3; Coenzyme F420-1; Coenzyme F420-0; 7,8-Didemethyl-8-hydroxy-5-deazariboflavin; (2S)-Lactyl-2-diphospho-5'-guanosine; (2S)-2-Phospholactate; cis-(Homo)2-aconitate; cis-(Homo)3-aconitate; gamma-Glutamyltyramine; (5-Formylfuran-3-yl)methyl phosphate; [5-(Aminomethyl)furan-3-yl]methyl phosphate; [5-(Aminomethyl)furan-3-yl]methyl diphosphate; (4-{4-[2-(gamma-L-Glutamylamino)ethyl]phenoxymethyl}furan-2-yl)methanamine; 5-Amino-5-(4-hydroxybenzyl)-6-(D-ribitylimino)-5,6-dihydrouracil; Dehydro coenzyme F420-0; Enolpyruvoyl-2-diphospho-5'-guanosine

The pathway described above: Methane metabolism - Thermosphaera aggregans
KEGG pathway tag00680
Class: Metabolism > Energy metabolism

Methane is metabolized principally by methanotrophs and methanogens in the global carbon cycle. Methanotrophs consume methane as the only source of carbon, while methanogens produce methane as a metabolic byproduct. Methylotrophs, which are microorganisms that can obtain energy for growth by oxidizing one-carbon compounds, such as methanol and methane, are situated between methanotrophs and methanogens. Methanogens can obtain energy for growth by converting a limited number of substrates to methane under anaerobic conditions. Three types of methanogenic pathways are known: CO2 to methane, methanol to methane, and acetate to methane. Methanogens use 2-mercaptoethanesulfonate (CoM; coenzyme M) as the terminal methyl carrier in methanogenesis and have four enzymes for CoM biosynthesis. Coenzyme B-Coenzyme M heterodisulfide reductase (Hdr), requiring for the final reaction steps of methanogenic pathway, is divided into two types: cytoplasmic HdrABC in most methanogens and membrane-bound HdrED in Methanosarcina species. In methanotrophs and methyltrophs methane is oxidized to form formaldehyde, which is at the diverging point for further oxidation to CO2 for energy source and assimilation for biosynthesis. There are three pathways that convert formaldehyde to C2 or C3 compounds: serine pathway, ribulose monophosphate pathway, and xylulose monophosphate pathway. The first two pathways are found in prokaryotes and the third is found in yeast. As a special case of methylotrophs, various amines can be used as carbon sources in trimethylamine metabolism.

## Modules complete in this genome
- Serine biosynthesis, glycerate-3P => serine (M00020)

## Related pathways
- Glycolysis / Gluconeogenesis; Pentose phosphate pathway; Glycine, serine and threonine metabolism; Lysine biosynthesis; Glyoxylate and dicarboxylate metabolism; Other carbon fixation pathways; Riboflavin metabolism; Folate biosynthesis; Nitrogen metabolism; Sulfur metabolism
